Prephenate biosynthesis in Gonapodya prolifera JEL478

Class: Metabolic intermediate biosynthesis. Proteins placed by automatic annotation (unreviewed entries).

Sub-pathway: prephenate from chorismate
Step 1 of 1: chorismate mutase (EC 5.4.99.5). Genes: M427DRAFT_106499 (A0A139AZG5)
  chorismate = prephenate [RHEA:13897]
